MapMan bin: Solute transport > carrier-mediated transport > MOP superfamily > MATE family > metal-citrate complex transporter (FRD)
Species: Prasinoderma coloniale
Database: MapMan bin assignment (PLAZA 5.0)
Identifier: 24.2.4.1.3
Parent bin: Solute transport > carrier-mediated transport > MOP superfamily > MATE family

Genes assigned to this bin (1):
- PRCOL_00004759
